A KEGG organism pathway
Organism: Pseudomonas umsongensis (Prokaryotes > Bacteria > other Gammaproteobacteria > Pseudomonas)
The steps and any description are KEGG's general ones. This genome's genes are matched to them by orthology.

[Reaction sequence 1]
1) D-Galactonate => 2-Dehydro-3-deoxy-D-galactonate. D-Galactonate <=> 2-Dehydro-3-deoxy-D-galactonate + H2O (R03033, EC 4.2.1.6). Catalysed by galactonate dehydratase: dgoD (HGP31_23780).
2) 2-Dehydro-3-deoxy-D-galactonate => 2-Dehydro-3-deoxy-6-phospho-D-galactonate. ATP + 2-Dehydro-3-deoxy-D-galactonate <=> ADP + 2-Dehydro-3-deoxy-6-phospho-D-galactonate (R03387, EC 2.7.1.58). Catalysed by 2-dehydro-3-deoxygalactonokinase: HGP31_23790.
3) 2-Dehydro-3-deoxy-6-phospho-D-galactonate => D-Glyceraldehyde 3-phosphate. 2-Dehydro-3-deoxy-6-phospho-D-galactonate <=> Pyruvate + D-Glyceraldehyde 3-phosphate (R01064, EC 4.1.2.21). Catalysed by 2-dehydro-3-deoxyphosphogalactonate aldolase: HGP31_23785.
4) D-Glyceraldehyde 3-phosphate => 3-Phospho-D-glyceroyl phosphate. D-Glyceraldehyde 3-phosphate + Orthophosphate + NAD+ <=> 3-Phospho-D-glyceroyl phosphate + NADH + H+ (R01061, EC 1.2.1.12). Catalysed by glyceraldehyde 3-phosphate dehydrogenase (phosphorylating): gap (HGP31_06495), HGP31_09465.
5) 3-Phospho-D-glyceroyl phosphate => 3-Phospho-D-glycerate. ATP + 3-Phospho-D-glycerate <=> ADP + 3-Phospho-D-glyceroyl phosphate (R01512, EC 2.7.2.3). Catalysed by phosphoglycerate kinase: HGP31_29095.

[Reaction sequence 2 (genes listed for only part of it)]
1) D-Galactose <=> alpha-D-Galactose (R10619, EC 5.1.3.3). Catalysed by aldose 1-epimerase: HGP31_14055.
2) alpha-D-Galactose => alpha-D-Galactose 1-phosphate. Reaction R01092. No gene is listed for this step.
3) alpha-D-Galactose 1-phosphate + UDP-glucose <=> UDP-alpha-D-galactose + D-Glucose 1-phosphate. Reaction R00955. No gene is listed for this step.
4) UDP-alpha-D-galactose <=> UDP-glucose. UDP-glucose <=> UDP-alpha-D-galactose (R00291, EC 5.1.3.2). Catalysed by UDP-glucose 4-epimerase: HGP31_17800, galE (HGP31_18455), HGP31_27985.

[Further reactions]
- alpha-D-Glucose <=> alpha-D-Glucose 6-phosphate. ATP + alpha-D-Glucose <=> ADP + alpha-D-Glucose 6-phosphate (R01786, EC 2.7.1.2). Catalysed by glucokinase: HGP31_06505.
- D-Glucose 1-phosphate <=> UDP-glucose. UTP + D-Glucose 1-phosphate <=> Diphosphate + UDP-glucose (R00289, EC 2.7.7.9). Catalysed by UTP--glucose-1-phosphate uridylyltransferase: galU (HGP31_16715).
- D-Glucose 1-phosphate <=> alpha-D-Glucose 6-phosphate (R00959, EC 5.4.2.2). Catalysed by phosphoglucomutase: HGP31_16120; phosphomannomutase / phosphoglucomutase: HGP31_09075, HGP31_00115.

[Compounds on the reference map, across all species]
UDP-glucose; D-Glucose; UDP-alpha-D-galactose; D-Fructose 6-phosphate; Sucrose; D-Fructose; D-Glucose 1-phosphate; Glycerone phosphate; Glycerol; D-Glyceraldehyde 3-phosphate; D-Galactose; myo-Inositol; D-Mannose; Lactose; alpha-D-Glucose; alpha-D-Galactose 1-phosphate; Raffinose; D-Glyceraldehyde; alpha-D-Glucose 6-phosphate; D-Sorbitol; D-Tagatose; D-Galactonate; alpha-D-Galactose; D-Tagatose 6-phosphate; D-Galactose 6-phosphate; N-Acetyl-D-galactosamine; 2-Dehydro-3-deoxy-D-galactonate; alpha-D-Galactosyl-(1->3)-1D-myo-inositol; 2-Dehydro-3-deoxy-6-phospho-D-galactonate; Stachyose; Galactitol; D-Galactosamine; D-Galactono-1,5-lactone; D-Galactono-1,4-lactone; UDP-alpha-D-galactofuranose; D-Tagatose 1,6-bisphosphate; Lactose 6'-phosphate; Melibiitol; Epimelibiose; 3-beta-D-Galactosyl-sn-glycerol; Melibiose; D-Gal alpha 1->6D-Gal alpha 1->6D-Glucose; Galactan; Galactitol 1-phosphate; N-Acetyl-D-galactosamine 6-phosphate; D-Galactosamine 6-phosphate

The pathway described above: Galactose metabolism - Pseudomonas umsongensis
KEGG pathway pum00052
Class: Metabolism > Carbohydrate metabolism

[Modules complete in this genome]
- Galactonate degradation, De Ley-Doudoroff pathway, galactonate => glycerate-3P (M00552)

[Related pathways]
- Glycolysis / Gluconeogenesis; Pentose phosphate pathway; Pentose and glucuronate interconversions; Fructose and mannose metabolism; Amino sugar and nucleotide sugar metabolism
